EMBL GEMs Tetragenococcus muriaticus DSM 15685: TCA cycle
Organism: Tetragenococcus muriaticus DSM 15685
3 reactions and 3 genes.
The model file names no subsystems; reactions are grouped by the subsystem or pathway that their identifiers have in BiGG, VMH, KEGG or MetaCyc, so a group may be only a fragment of its pathway.

reaction | equation | compartment | EC | gene rule | PMID
Pyruvate carboxylase | ATP + Bicarbonate + Pyruvate → ADP + H+ + Oxaloacetate + Phosphate | cytosol | 6.4.1.1 | WP_028789380.1 or WP_081675752.1 | -
Pyruvate dehydrogenase (dihydrolipoamide dehydrogenase) reversible | Nicotinamide adenine dinucleotide + Dihydrolipoamide → H+ + Nicotinamide adenine dinucleotide - reduced + Lipoamide | cytosol | 1.8.1.4 | WP_028789374.1 | -
Oxoglutarate dehydrogenase (lipoamide) | 2-Oxoglutarate + H+ + Lipoamide ⇌ CO2 + S Succinyldihydrolipoamide | cytosol | 1.2.4.2 | - | -